Target: A6I9Y9
Organism: Rattus norvegicus (translated from human by orthology)
Evidence: text mining, prediction, high-throughput screens or automatic expansion of pathway diagrams; not curated as such by hand
Identifier: A6I9Y9

Text-mined or predicted regulation:
Transcription factors without a cited paper, each regulates transcription of A6I9Y9: Egr1, Tfap2c [PAZAR, DoRothEA confidence D]